Organism: Aeromonas lusitana. Proteins placed by automatic annotation (unreviewed entries).

Sub-pathway: glycine from L-serine
Step 1 of 1: glycine hydroxymethyltransferase (EC 2.1.2.1). Genes: glyA (CUC44_17745, A0A2M8H5E0)
  (6R)-5,10-methylene-5,6,7,8-tetrahydrofolate + glycine + H2O = (6S)-5,6,7,8-tetrahydrofolate + L-serine [RHEA:15481]

Pathway: glycine biosynthesis (amino-acid biosynthesis) in Aeromonas lusitana.
